MapMan bin: Protein biosynthesis > organelle machinery > mitochondrial ribosome > small ribosomal subunit proteome > component mtRPS10
Species: Lupinus albus
Database: MapMan bin assignment (PLAZA 5.0)
Identifier: 17.7.1.2.8
Parent bin: Protein biosynthesis > organelle machinery > mitochondrial ribosome > small ribosomal subunit proteome

Genes assigned to this bin (1):
- Lalb_Chr00c21g0405831
